Carbon fixation pathways in prokaryotes - Streptomyces vinaceusdrappus
KEGG pathway svq00720
Organism: Streptomyces vinaceusdrappus (Prokaryotes > Bacteria > Actinomycetota > Streptomyces)
The steps and any description are KEGG's general ones. This genome's genes are matched to them by orthology.
Only part of this genome's gene assignments is listed here.
Class: Metabolism > Energy metabolism

## Reactions
  Succinate <=> Fumarate. Quinone + Succinate <=> Hydroquinone + Fumarate (R02164, EC 1.3.5.1). Catalysed by succinate dehydrogenase flavoprotein subunit: N6Q81_22785.
  Fumarate <=> (S)-Malate. (S)-Malate <=> Fumarate + H2O (R01082, EC 4.2.1.2). Catalysed by fumarate hydratase, class I: N6Q81_22650.
  Pyruvate => Phosphoenolpyruvate. ATP + Pyruvate + Orthophosphate <=> AMP + Phosphoenolpyruvate + Diphosphate (R00206, EC 2.7.9.1). Catalysed by pyruvate, orthophosphate dikinase: ppdK (N6Q81_00510), ppdK (N6Q81_11650).
  Phosphoenolpyruvate => Oxaloacetate. Orthophosphate + Oxaloacetate <=> H2O + Phosphoenolpyruvate + CO2 (R00345, EC 4.1.1.31). Catalysed by phosphoenolpyruvate carboxylase: ppc (N6Q81_14640).
  Pyruvate => Oxaloacetate. ATP + Pyruvate + HCO3- <=> ADP + Orthophosphate + Oxaloacetate (R00344, EC 6.4.1.1). Catalysed by pyruvate carboxylase: N6Q81_32415.
  Succinate => Succinyl-CoA. ATP + Succinate + CoA <=> ADP + Orthophosphate + Succinyl-CoA (R00405, EC 6.2.1.5). Catalysed by succinyl-CoA synthetase alpha subunit: sucD (N6Q81_21590), sucD (N6Q81_28835); succinyl-CoA synthetase beta subunit: sucC (N6Q81_21585), sucC (N6Q81_28830).
  Isocitrate => cis-Aconitate. Isocitrate <=> cis-Aconitate + H2O (R01900, EC 4.2.1.3). Catalysed by aconitate hydratase A / 2-methylisocitrate dehydratase: acnA (N6Q81_26520).
  cis-Aconitate => Citrate. Citrate <=> cis-Aconitate + H2O (R01325, EC 4.2.1.3). Catalysed by aconitate hydratase A / 2-methylisocitrate dehydratase: acnA.
  Acetyl-CoA <=> Acetyl phosphate. Acetyl-CoA + Orthophosphate <=> CoA + Acetyl phosphate (R00230, EC 2.3.1.8). Catalysed by phosphate acetyltransferase: pta (N6Q81_24190).
  Acetate => Acetyl-CoA. ATP + Acetate + CoA <=> AMP + Diphosphate + Acetyl-CoA (R00235, EC 6.2.1.1). Catalysed by acetyl-CoA synthetase: acs (N6Q81_19095), ibuL (N6Q81_27550).

## Modules complete in this genome
  Phosphate acetyltransferase-acetate kinase pathway, acetyl-CoA => acetate (M00579)
